Organism: Malus domestica
Source: MapMan bin assignment (PLAZA 5.0)

Component Mic60 (2):
MD01G1023900, MD15G1329400

Component Mic10 (3):
MD08G1217900, MD15G1405800, MD17G1233400

Component DGS1 (1):
MD03G1163400

MapMan bin: Lipid metabolism > glycerolipid biosynthesis > phosphatidylethanolamine > mitochondrial phosphatidylserine decarboxylation pathway > membrane juxtaposition-dependent route > MICOS complex
Identifier: 5.2.4.3.2.1
Parent bin: Lipid metabolism > glycerolipid biosynthesis > phosphatidylethanolamine > mitochondrial phosphatidylserine decarboxylation pathway > membrane juxtaposition-dependent route
Child terms with annotated genes: Lipid metabolism > glycerolipid biosynthesis > phosphatidylethanolamine > mitochondrial phosphatidylserine decarboxylation pathway > membrane juxtaposition-dependent route > MICOS complex > component Mic60 (2); Lipid metabolism > glycerolipid biosynthesis > phosphatidylethanolamine > mitochondrial phosphatidylserine decarboxylation pathway > membrane juxtaposition-dependent route > MICOS complex > component Mic10 (3); Lipid metabolism > glycerolipid biosynthesis > phosphatidylethanolamine > mitochondrial phosphatidylserine decarboxylation pathway > membrane juxtaposition-dependent route > MICOS complex > component DGS1 (1)
